Pathway: Valine, leucine and isoleucine biosynthesis - Paracoccus denitrificans
KEGG pathway pde00290
Organism: Paracoccus denitrificans (Prokaryotes > Bacteria > Alphaproteobacteria > Paracoccus)
Derived from the reference map by orthology, which does not show that the pathway is active here.
Class: Metabolism > Amino acid metabolism

[Valine/isoleucine biosynthesis, pyruvate => valine / 2-oxobutanoate => isoleucine (module M00019, complete in this genome)]
1) Pyruvate => (S)-2-Acetolactate. (S)-2-Acetolactate + CO2 <=> 2 Pyruvate (R00226, EC 2.2.1.6). Catalysed by acetolactate synthase I/II/III large subunit: Pden_3275, Pden_0633, Pden_4942, Pden_4594, Pden_2169, Pden_1092; acetolactate synthase I/III small subunit: Pden_2170.
2) (S)-2-Acetolactate <=> 3-Hydroxy-3-methyl-2-oxobutanoic acid (R05071, EC 1.1.1.86). Catalysed by ketol-acid reductoisomerase: Pden_1760.
3) 3-Hydroxy-3-methyl-2-oxobutanoic acid <=> (R)-2,3-Dihydroxy-3-methylbutanoate. (R)-2,3-Dihydroxy-3-methylbutanoate + NADP+ <=> 3-Hydroxy-3-methyl-2-oxobutanoic acid + NADPH + H+ (R04440, EC 1.1.1.86). Catalysed by ketol-acid reductoisomerase: Pden_1760.
  Alternative to steps 2-3: (S)-2-Acetolactate => (R)-2,3-Dihydroxy-3-methylbutanoate. (R)-2,3-Dihydroxy-3-methylbutanoate + NADP+ <=> (S)-2-Acetolactate + NADPH + H+ (R04439, EC 1.1.1.86). Catalysed by ketol-acid reductoisomerase: Pden_1760.
4) (R)-2,3-Dihydroxy-3-methylbutanoate => 3-Methyl-2-oxobutanoic acid. (R)-2,3-Dihydroxy-3-methylbutanoate <=> 3-Methyl-2-oxobutanoic acid + H2O (R04441, EC 4.2.1.9). Catalysed by dihydroxy-acid dehydratase: Pden_2933, Pden_1984.
5) 3-Methyl-2-oxobutanoic acid => L-Valine. L-Valine + 2-Oxoglutarate <=> 3-Methyl-2-oxobutanoic acid + L-Glutamate (R01214, EC 2.6.1.42). Catalysed by branched-chain amino acid aminotransferase: Pden_2602, Pden_1464.
6) New starting compound: 2-Oxobutanoate => (S)-2-Aceto-2-hydroxybutanoate. Pyruvate + 2-Oxobutanoate <=> (S)-2-Aceto-2-hydroxybutanoate + CO2 (R08648, EC 2.2.1.6). Catalysed by acetolactate synthase I/II/III large subunit: Pden_3275, Pden_0633, Pden_4942, Pden_4594, Pden_2169, Pden_1092; acetolactate synthase I/III small subunit: Pden_2170.
7) (S)-2-Aceto-2-hydroxybutanoate <=> (R)-3-Hydroxy-3-methyl-2-oxopentanoate (R05069, EC 1.1.1.86). Catalysed by ketol-acid reductoisomerase: Pden_1760.
8) (R)-3-Hydroxy-3-methyl-2-oxopentanoate <=> (R)-2,3-Dihydroxy-3-methylpentanoate. (R)-2,3-Dihydroxy-3-methylpentanoate + NADP+ <=> (R)-3-Hydroxy-3-methyl-2-oxopentanoate + NADPH + H+ (R05068, EC 1.1.1.86). Catalysed by ketol-acid reductoisomerase: Pden_1760.
9) (R)-2,3-Dihydroxy-3-methylpentanoate => (S)-3-Methyl-2-oxopentanoic acid. (R)-2,3-Dihydroxy-3-methylpentanoate <=> (S)-3-Methyl-2-oxopentanoic acid + H2O (R05070, EC 4.2.1.9). Catalysed by dihydroxy-acid dehydratase: Pden_2933, Pden_1984.
10) (S)-3-Methyl-2-oxopentanoic acid => L-Isoleucine. L-Isoleucine + 2-Oxoglutarate <=> (S)-3-Methyl-2-oxopentanoic acid + L-Glutamate (R02199, EC 2.6.1.42). Catalysed by branched-chain amino acid aminotransferase: Pden_2602, Pden_1464.

[Leucine biosynthesis, 2-oxoisovalerate => 2-oxoisocaproate (module M00432, complete in this genome)]
1) 3-Methyl-2-oxobutanoic acid + Acetyl-CoA => alpha-Isopropylmalate. alpha-Isopropylmalate + CoA <=> Acetyl-CoA + 3-Methyl-2-oxobutanoic acid + H2O (R01213, EC 2.3.3.13). Catalysed by 2-isopropylmalate synthase: Pden_4062, Pden_4030.
2) alpha-Isopropylmalate <=> (2R,3S)-3-Isopropylmalate. alpha-Isopropylmalate <=> 2-Isopropylmaleate + H2O (R03968, EC 4.2.1.33). Catalysed by 3-isopropylmalate/(R)-2-methylmalate dehydratase large subunit: Pden_2520; 3-isopropylmalate/(R)-2-methylmalate dehydratase small subunit: Pden_2522. Then: (2R,3S)-3-Isopropylmalate <=> 2-Isopropylmaleate + H2O (R04001, EC 4.2.1.33). Catalysed by 3-isopropylmalate/(R)-2-methylmalate dehydratase large subunit: Pden_2520; 3-isopropylmalate/(R)-2-methylmalate dehydratase small subunit: Pden_2522.
3) (2R,3S)-3-Isopropylmalate => 4-Methyl-2-oxopentanoate. (2R,3S)-3-Isopropylmalate + NAD+ <=> (2S)-2-Isopropyl-3-oxosuccinate + NADH + H+ (R04426, EC 1.1.1.85). Catalysed by 3-isopropylmalate dehydrogenase: Pden_0440. Then: 4-Methyl-2-oxopentanoate + CO2 <=> (2S)-2-Isopropyl-3-oxosuccinate (R01652). Non-enzymatic.

[Isoleucine biosynthesis, pyruvate => 2-oxobutanoate (module M00535, partly present)]
1) Pyruvate => (R)-2-Methylmalate. Reaction R07399. No gene is listed for this step.
2) (R)-2-Methylmalate => 2-Methylmaleate. (R)-2-Methylmalate <=> 2-Methylmaleate + H2O (R03896, EC 4.2.1.35). Catalysed by 3-isopropylmalate/(R)-2-methylmalate dehydratase large subunit: Pden_2520; 3-isopropylmalate/(R)-2-methylmalate dehydratase small subunit: Pden_2522.
3) 2-Methylmaleate => D-erythro-3-Methylmalate. 2-Methylmaleate + H2O <=> D-erythro-3-Methylmalate (R03898, EC 4.2.1.35). Catalysed by 3-isopropylmalate/(R)-2-methylmalate dehydratase large subunit: Pden_2520; 3-isopropylmalate/(R)-2-methylmalate dehydratase small subunit: Pden_2522.
4) D-erythro-3-Methylmalate => 2-Oxobutanoate. 2-Oxobutanoate + CO2 + NADH + H+ <=> D-erythro-3-Methylmalate + NAD+ (R00994, EC 1.1.1.85). Catalysed by 3-isopropylmalate dehydrogenase: Pden_0440.

[Further reactions]
  L-Threonine => 2-Oxobutanoate. L-Threonine <=> 2-Oxobutanoate + Ammonia (R00996, EC 4.3.1.19). Catalysed by threonine dehydratase: Pden_0497, Pden_3920, Pden_0285.
  3-Methyl-2-oxobutanoic acid => L-Valine. L-Valine + H2O + NAD+ <=> 3-Methyl-2-oxobutanoic acid + Ammonia + NADH + H+ (R01434, EC 1.4.1.9). Catalysed by leucine dehydrogenase: Pden_4625.
  (S)-3-Methyl-2-oxopentanoic acid => L-Isoleucine. L-Isoleucine + NAD+ + H2O <=> (S)-3-Methyl-2-oxopentanoic acid + Ammonia + NADH + H+ (R02196, EC 1.4.1.9). Catalysed by leucine dehydrogenase: Pden_4625.
  L-Leucine <=> 4-Methyl-2-oxopentanoate. L-Leucine + H2O + NAD+ <=> 4-Methyl-2-oxopentanoate + Ammonia + NADH + H+ (R01088, EC 1.4.1.9). Catalysed by leucine dehydrogenase: Pden_4625.
  L-Leucine <=> 4-Methyl-2-oxopentanoate. L-Leucine + 2-Oxoglutarate <=> 4-Methyl-2-oxopentanoate + L-Glutamate (R01090, EC 2.6.1.42). Catalysed by branched-chain amino acid aminotransferase: Pden_2602, Pden_1464.

[Modules complete in this genome]
  Valine/isoleucine biosynthesis, pyruvate => valine / 2-oxobutanoate => isoleucine (M00019)
  Isoleucine biosynthesis, threonine => 2-oxobutanoate => isoleucine (M00570)
  Leucine biosynthesis, 2-oxoisovalerate => 2-oxoisocaproate (M00432)
